Organism: Beta vulgaris subsp. vulgaris
Source: MapMan bin assignment (MapMan store resource 534)

Genes assigned to this bin (1):
- bv3_057890_mtrx

MapMan bin: Protein translocation > peroxisome > importomer translocation system > cargo-receptor docking complex > component Pex13
Identifier: 23.4.1.2.1
Parent bin: Protein translocation > peroxisome > importomer translocation system > cargo-receptor docking complex
